Organism: Hordeum vulgare
Source: MapMan bin assignment (PLAZA 5.0)

Genes assigned to this bin (1):
- Horvu_MOREX_7H01G430900

MapMan bin: Protein biosynthesis > ribosome biogenesis > large ribosomal subunit (LSU) > LSU proteome > component RPP1
Identifier: 17.1.2.1.46
Parent bin: Protein biosynthesis > ribosome biogenesis > large ribosomal subunit (LSU) > LSU proteome
